Methylglyoxal degradation in Pararhodobacter aggregans

Class: Secondary metabolite metabolism. Proteins placed by automatic annotation (unreviewed entries).

Sub-pathway: (R)-lactate from methylglyoxal
Step 2 of 2: hydroxyacylglutathione hydrolase (EC 3.1.2.6). Genes: gloB (DDE23_02165, A0A2T7UWS6)
  an S-(2-hydroxyacyl)glutathione + H2O = a 2-hydroxy carboxylate + glutathione + H(+) [RHEA:21864]
